L-methionine biosynthesis via salvage pathway in Fusobacterium necrogenes

Class: Amino-acid biosynthesis. Proteins placed by automatic annotation (unreviewed entries).

Other members. Genes: mtnN (NCTC10723_01079, A0A377GXG6)
